S-adenosyl-L-methionine biosynthesis in Paenochrobactrum gallinarii

Class: Amino-acid biosynthesis. Proteins placed by automatic annotation (unreviewed entries).

Other members. Genes: FHS77_001696 (A0A841LV04)
